Root gravitropism

Organism: Brassica juncea
Source: Plant Reactome R-BJU-9928372; GO: gravitropism (GO:0009630)

Inferred computationally, by protein orthology, from the curated rice pathway; names of forms and residue numbers follow that pathway's proteins.

Parent pathway: Gravitropism under normal or artificial gravity environments
Sub-pathways:
- Starch biosynthesis
- Gravity sensing and statolith sedimentation
- Polar auxin transport
- Root angle formation: elongation and curvature response

Members (sub-pathways included) (113): BjuA01g00230S, BjuA01g04170S, BjuA01g05860S, BjuA01g14060S, BjuA01g30320S, BjuA02g30470S, BjuA02g31580S, BjuA02g35830S, BjuA02g37740S, BjuA03g26170S, BjuA03g31400S, BjuA03g38090S, BjuA03g45800S, BjuA03g46930S, BjuA04g13550S, BjuA04g17890S, BjuA04g23140S, BjuA05g02260S, BjuA05g05470S, BjuA05g20900S, BjuA05g21210S, BjuA05g24710S, BjuA05g38160S, BjuA06g00490S, BjuA06g08670S, BjuA06g13030S, BjuA06g34770S, BjuA07g02030S, BjuA07g06000S, BjuA07g31660S, BjuA07g32120S, BjuA08g04870S, BjuA08g11680S, BjuA08g18520S, BjuA08g23350S, BjuA08g27760S, BjuA08g31230S, BjuA09g03560S, BjuA09g04700S, BjuA09g08910S, BjuA09g16720S, BjuA09g23810S, BjuA09g26630S, BjuA09g31370S, BjuA09g57660S, BjuA09g65210S, BjuA10g01640S, BjuA10g05680S, BjuA10g08280S, BjuA10g09680S, BjuA10g10600S, BjuA10g12620S, BjuA10g17770S, BjuA10g20640S, BjuA10g20680S, BjuA10g25280S, BjuA10g27780S, BjuB01g02330S, BjuB01g03860S, BjuB01g05870S, BjuB01g20700S, BjuB01g32140S, BjuB02g03910S, BjuB02g04060S, BjuB02g05400S, BjuB02g24590S, BjuB02g26540S, BjuB02g27790S, BjuB02g30160S, BjuB02g30180S, BjuB02g35810S, BjuB02g38950S, BjuB02g44170S, BjuB02g46330S, BjuB02g58690S, BjuB02g65160S, BjuB02g65760S, BjuB02g65850S, BjuB02g69170S, BjuB02g75700S, BjuB03g03020S, BjuB03g18030S, BjuB03g18750S, BjuB03g28880S, BjuB03g29200S, BjuB03g42870S, BjuB03g55150S, BjuB03g58890S, BjuB04g12470S, BjuB04g19750S, BjuB04g28670S, BjuB04g30440S, BjuB05g24680S, BjuB05g26200S, BjuB05g32300S, BjuB05g34000S, BjuB05g42970S, BjuB06g02230S, BjuB06g17150S, BjuB06g50180S, BjuB06g52760S, BjuB06g56330S, BjuB07g12520S, BjuB07g19120S, BjuB07g21220S, BjuB07g33950S, BjuB07g39570S, BjuB07g46960S, BjuB07g49940S, BjuB08g03610S, BjuB08g29350S, BjuB08g40030S, BjuB08g50260S
Oryza sativa Japonica Group genes: CPK13, CPK5, RBOHE, RBOHF